LPS lipid A biosynthesis in Poseidonibacter parvus

Class: Bacterial outer membrane biogenesis. Proteins placed by automatic annotation (unreviewed entries).

Member: glucosamine-1-phosphate N-acetyltransferase (EC 2.3.1.157); UDP-N-acetylglucosamine diphosphorylase (EC 2.7.7.23). Genes: glmU (LPB137_13255, A0A1P8KQC3)
  alpha-D-glucosamine 1-phosphate + acetyl-CoA = N-acetyl-alpha-D-glucosamine 1-phosphate + CoA + H(+) [RHEA:13725]
  N-acetyl-alpha-D-glucosamine 1-phosphate + UTP + H(+) = UDP-N-acetyl-alpha-D-glucosamine + diphosphate [RHEA:13509]
Member: UDP-3-O-(3-hydroxymyristoyl)glucosamine N-acyltransferase (EC 2.3.1.191). Genes: lpxD (LPB137_07525, A0A1P8KMB8)
  a UDP-3-O-[(3R)-3-hydroxyacyl]-alpha-D-glucosamine + a (3R)-hydroxyacyl-[ACP] = a UDP-2-N,3-O-bis[(3R)-3-hydroxyacyl]-alpha-D-glucosamine + holo-[ACP] + H(+) [RHEA:53836]
